Organism: Tumebacillus permanentifrigoris. Proteins placed by automatic annotation (unreviewed entries).

Sub-pathway: IMP from 5-formamido-1-(5-phospho-D-ribosyl)imidazole-4-carboxamide
Step 1 of 1: IMP cyclohydrolase (EC 3.5.4.10); phosphoribosylaminoimidazolecarboxamide formyltransferase (EC 2.1.2.3). Genes: purH (C7459_113116, A0A316D8B5)
  IMP + H2O = 5-formamido-1-(5-phospho-D-ribosyl)imidazole-4-carboxamide [RHEA:18445]
  (6R)-10-formyltetrahydrofolate + 5-amino-1-(5-phospho-beta-D-ribosyl)imidazole-4-carboxamide = 5-formamido-1-(5-phospho-D-ribosyl)imidazole-4-carboxamide + (6S)-5,6,7,8-tetrahydrofolate [RHEA:22192]

Sub-pathway: N(1)-(5-phospho-D-ribosyl)glycinamide from 5-phospho-alpha-D-ribose 1-diphosphate
Step 1 of 2: amidophosphoribosyltransferase (EC 2.4.2.14). Genes: purF (C7459_113113, A0A316D7A5)
  5-phospho-beta-D-ribosylamine + L-glutamate + diphosphate = 5-phospho-alpha-D-ribose 1-diphosphate + L-glutamine + H2O [RHEA:14905]
Step 2 of 2: phosphoribosylamine--glycine ligase (EC 6.3.4.13). Genes: purD (C7459_113117, A0A316DT19)
  5-phospho-beta-D-ribosylamine + glycine + ATP = N(1)-(5-phospho-beta-D-ribosyl)glycinamide + ADP + phosphate + H(+) [RHEA:17453]

Sub-pathway: N(2)-formyl-N(1)-(5-phospho-D-ribosyl)glycinamide from N(1)-(5-phospho-D-ribosyl)glycinamide (10-formyl THF route)
Step 1 of 1: phosphoribosylglycinamide formyltransferase 1 (EC 2.1.2.2). Genes: purN (C7459_113115, A0A316D6S5)
  N(1)-(5-phospho-beta-D-ribosyl)glycinamide + (6R)-10-formyltetrahydrofolate = N(2)-formyl-N(1)-(5-phospho-beta-D-ribosyl)glycinamide + (6S)-5,6,7,8-tetrahydrofolate + H(+) [RHEA:15053]

Sub-pathway: 5-amino-1-(5-phospho-D-ribosyl)imidazole from N(2)-formyl-N(1)-(5-phospho-D-ribosyl)glycinamide
Step 1 of 2: phosphoribosylformylglycinamidine synthase (EC 6.3.5.3). Genes: purL (C7459_113112, A0A316D6D7), purS (C7459_113110, A0A316DAI0)
  N(2)-formyl-N(1)-(5-phospho-beta-D-ribosyl)glycinamide + L-glutamine + ATP + H2O = 2-formamido-N(1)-(5-O-phospho-beta-D-ribosyl)acetamidine + L-glutamate + ADP + phosphate + H(+) [RHEA:17129]
Step 1 of 2: phosphoribosylformylglycinamidine synthase (EC 6.3.5.3); glutaminase (EC 3.5.1.2). Genes: purQ (C7459_113111, A0A316D665)
  N(2)-formyl-N(1)-(5-phospho-beta-D-ribosyl)glycinamide + L-glutamine + ATP + H2O = 2-formamido-N(1)-(5-O-phospho-beta-D-ribosyl)acetamidine + L-glutamate + ADP + phosphate + H(+) [RHEA:17129]
  L-glutamine + H2O = L-glutamate + NH4(+) [RHEA:15889]
Step 2 of 2: phosphoribosylformylglycinamidine cyclo-ligase (EC 6.3.3.1). Genes: purM (C7459_113114, A0A316D604)
  2-formamido-N(1)-(5-O-phospho-beta-D-ribosyl)acetamidine + ATP = 5-amino-1-(5-phospho-beta-D-ribosyl)imidazole + ADP + phosphate + H(+) [RHEA:23032]

Sub-pathway: 5-amino-1-(5-phospho-D-ribosyl)imidazole-4-carboxylate from 5-amino-1-(5-phospho-D-ribosyl)imidazole (N5-CAIR route)
Step 2 of 2: 5-(carboxyamino)imidazole ribonucleotide mutase (EC 5.4.99.18). Genes: purE (C7459_113108, A0A316D5Z0)
  5-carboxyamino-1-(5-phospho-D-ribosyl)imidazole + H(+) = 5-amino-1-(5-phospho-D-ribosyl)imidazole-4-carboxylate [RHEA:13193]

Sub-pathway: 5-amino-1-(5-phospho-D-ribosyl)imidazole-4-carboxamide from 5-amino-1-(5-phospho-D-ribosyl)imidazole-4-carboxylate
Step 1 of 2: phosphoribosylaminoimidazolesuccinocarboxamide synthase (EC 6.3.2.6). Genes: purC (C7459_113109, A0A316D7W4)
  5-amino-1-(5-phospho-D-ribosyl)imidazole-4-carboxylate + L-aspartate + ATP = (2S)-2-[5-amino-1-(5-phospho-beta-D-ribosyl)imidazole-4-carboxamido]succinate + ADP + phosphate + 2 H(+) [RHEA:22628]
Step 2 of 2: adenylosuccinate lyase (EC 4.3.2.2). Genes: C7459_11819 (A0A316D6C4)
  (2S)-2-[5-amino-1-(5-phospho-beta-D-ribosyl)imidazole-4-carboxamido]succinate = 5-amino-1-(5-phospho-beta-D-ribosyl)imidazole-4-carboxamide + fumarate [RHEA:23920]
  N(6)-(1,2-dicarboxyethyl)-AMP = fumarate + AMP [RHEA:16853]

Pathway: IMP biosynthesis via de novo pathway (purine metabolism) in Tumebacillus permanentifrigoris.
